Heme O biosynthesis in Pseudidiomarina donghaiensis

Class: Porphyrin-containing compound metabolism. Proteins placed by automatic annotation (unreviewed entries).

Sub-pathway: heme O from protoheme
Step 1 of 1: heme o synthase (EC 2.5.1.141). Genes: cyoE (CWE24_00485, A0A432XK80)
  heme b + (2E,6E)-farnesyl diphosphate + H2O = Fe(II)-heme o + diphosphate [RHEA:28070]
